One subsystem of EMBL GEMs Campylobacter helveticus ATCC 51209, a genome-scale metabolic model of Campylobacter helveticus ATCC 51209: 60 reactions and 2 genes.
The model file names no subsystems; reactions are grouped by the subsystem or pathway that their identifiers have in BiGG, VMH, KEGG or MetaCyc, so a group may be only a fragment of its pathway.

1. 4-hydroxy-benzyl alcohol transport via diffusion (extracellular to periplasm)
   4-Hydroxy-benzyl alcohol [extracellular space] ⇌ 4-Hydroxy-benzyl alcohol [periplasm]
   Genes: CHELV3228_RS08730 [WP_082200616_1] or CHELV3228_RS08025 [WP_082200784_1]

2. LalaDgluMdapDala (pentapeptide) transport via diffusion (extracellular to periplasm)
   L-alanine-D-glutamate-meso-2,6-diaminoheptanedioate-D-alanine [extracellular space] ⇌ L-alanine-D-glutamate-meso-2,6-diaminoheptanedioate-D-alanine [periplasm]

3. Acetoacetate transport via diffusion (extracellular to periplasm)
   Acetoacetate [extracellular space] ⇌ Acetoacetate [periplasm]

4. Acetate transport via diffusion (extracellular to periplasm)
   Acetate [extracellular space] ⇌ Acetate [periplasm]
   Genes: CHELV3228_RS08730 [WP_082200616_1] or CHELV3228_RS08025 [WP_082200784_1]

5. Adenine transport via diffusion (extracellular to periplasm)
   Adenine [extracellular space] ⇌ Adenine [periplasm]

6. GlcNAc-anhMurNAc transport via diffusion (extracellular to periplasm)
   N-Acetyl-D-glucosamine(anhydrous)N-Acetylmuramic acid [extracellular space] ⇌ N-Acetyl-D-glucosamine(anhydrous)N-Acetylmuramic acid [periplasm]

7. Butyrate transport via diffusion (extracellular to periplasm)
   Butyrate (n-C4:0) [extracellular space] ⇌ Butyrate (n-C4:0) [periplasm]
   Genes: CHELV3228_RS08730 [WP_082200616_1] or CHELV3228_RS08025 [WP_082200784_1]

8. Calcium (Ca+2) transport via diffusion (extracellular to periplasm), EC 3.6.3.8
   Calcium [extracellular space] ⇌ Calcium [periplasm]
   Genes: CHELV3228_RS08730 [WP_082200616_1] or CHELV3228_RS08025 [WP_082200784_1]

9. Cadmium (Cd+2) transport via diffusion (extracellular to periplasm)
   Cadmium [extracellular space] ⇌ Cadmium [periplasm]
   Genes: CHELV3228_RS08730 [WP_082200616_1] or CHELV3228_RS08025 [WP_082200784_1]

10. L-Cysteinylglycine transport via diffusion (extracellular to periplasm)
   Cys-Gly [extracellular space] ⇌ Cys-Gly [periplasm]

11. Citrate transport via diffusion (extracellular to periplasm)
   Citrate [extracellular space] ⇌ Citrate [periplasm]

12. Chloride (Cl-1) transport via diffusion (extracellular to periplasm)
   Chloride [extracellular space] ⇌ Chloride [periplasm]
   Genes: CHELV3228_RS08730 [WP_082200616_1] or CHELV3228_RS08025 [WP_082200784_1]

13. CO2 transport via diffusion (extracellular to periplasm)
   CO2 [extracellular space] ⇌ CO2 [periplasm]
   Genes: CHELV3228_RS08730 [WP_082200616_1] or CHELV3228_RS08025 [WP_082200784_1]

14. Cobalt (Co+2) transport via diffusion (extracellular to periplasm)
   Co2+ [extracellular space] ⇌ Co2+ [periplasm]
   Genes: CHELV3228_RS08730 [WP_082200616_1] or CHELV3228_RS08025 [WP_082200784_1]

15. Copper (Cu+2) transport via diffusion (extracellular to periplasm)
   Cu2+ [extracellular space] ⇌ Cu2+ [periplasm]
   Genes: CHELV3228_RS08730 [WP_082200616_1] or CHELV3228_RS08025 [WP_082200784_1]

16. Copper (Cu+1) transport via diffusion (extracellular to periplasm)
   Cu+ [extracellular space] ⇌ Cu+ [periplasm]
   Genes: CHELV3228_RS08730 [WP_082200616_1] or CHELV3228_RS08025 [WP_082200784_1]

17. L-cysteine transport via diffusion (extracellular to periplasm)
   L-Cysteine [extracellular space] ⇌ L-Cysteine [periplasm]

18. D-Alanine transport via diffusion (extracellular to periplasm)
   D-Alanine [extracellular space] ⇌ D-Alanine [periplasm]

19. Ethanol transport via diffusion (extracellular to periplasm)
   Ethanol [extracellular space] ⇌ Ethanol [periplasm]
   Genes: CHELV3228_RS08730 [WP_082200616_1] or CHELV3228_RS08025 [WP_082200784_1]

20. Iron (II) transport via diffusion (extracellular to periplasm)
   Fe2+ [extracellular space] ⇌ Fe2+ [periplasm]
   Genes: CHELV3228_RS08730 [WP_082200616_1] or CHELV3228_RS08025 [WP_082200784_1]

21. Iron (III) transport via diffusion (extracellular to periplasm)
   Fe3+ [extracellular space] ⇌ Fe3+ [periplasm]
   Genes: CHELV3228_RS08730 [WP_082200616_1] or CHELV3228_RS08025 [WP_082200784_1]

22. Ferrioxamine G transport via diffusion extracellular to periplasm
   Ferrioxamine-G [extracellular space] ⇌ Ferrioxamine-G [periplasm]

23. Formate transport via diffusion (extracellular to periplasm)
   Formate [extracellular space] ⇌ Formate [periplasm]
   Genes: CHELV3228_RS08730 [WP_082200616_1] or CHELV3228_RS08025 [WP_082200784_1]

24. D-glucuronat transport via diffusion (extracellular to periplasm)
   D-Glucuronate [extracellular space] ⇌ D-Glucuronate [periplasm]
   Genes: CHELV3228_RS08730 [WP_082200616_1] or CHELV3228_RS08025 [WP_082200784_1]

25. L-glutamine transport via diffusion (extracellular to periplasm)
   L-Glutamine [extracellular space] ⇌ L-Glutamine [periplasm]

26. Glycerol-3-phosphate transport via diffusion (extracellular to periplasm)
   Glycerol 3-phosphate [extracellular space] ⇌ Glycerol 3-phosphate [periplasm]

27. Glycerol transport via diffusion (extracellular to periplasm)
   Glycerol [extracellular space] ⇌ Glycerol [periplasm]
   Genes: CHELV3228_RS08730 [WP_082200616_1] or CHELV3228_RS08025 [WP_082200784_1]

28. H2O transport via diffusion (extracellular to periplasm)
   H2O [extracellular space] ⇌ H2O [periplasm]
   Genes: CHELV3228_RS08730 [WP_082200616_1] or CHELV3228_RS08025 [WP_082200784_1] (can also be spontaneous)

29. H2s transport via diffusion (extracellular to periplasm)
   Hydrogen sulfide [extracellular space] ⇌ Hydrogen sulfide [periplasm]

30. Hydrogen transport via diffusion (extracellular to periplasm)
   H2 [extracellular space] ⇌ H2 [periplasm]
   Genes: CHELV3228_RS08730 [WP_082200616_1] or CHELV3228_RS08025 [WP_082200784_1]

31. Proton transport via diffusion (extracellular to periplasm)
   H+ [extracellular space] ⇌ H+ [periplasm]
   Genes: CHELV3228_RS08730 [WP_082200616_1] or CHELV3228_RS08025 [WP_082200784_1]

32. Hypoxanthine transport via diffusion (extracellular to periplasm)
   Hypoxanthine [extracellular space] ⇌ Hypoxanthine [periplasm]
   Genes: CHELV3228_RS08730 [WP_082200616_1] or CHELV3228_RS08025 [WP_082200784_1]

33. L-isoleucine transport via diffusion (extracellular to periplasm)
   L-Isoleucine [extracellular space] ⇌ L-Isoleucine [periplasm]
   Genes: CHELV3228_RS08730 [WP_082200616_1] or CHELV3228_RS08025 [WP_082200784_1]

34. Potassium transport via diffusion (extracellular to periplasm)
   Potassium [extracellular space] ⇌ Potassium [periplasm]
   Genes: CHELV3228_RS08730 [WP_082200616_1] or CHELV3228_RS08025 [WP_082200784_1]

35. L-alanyl-L-glutamate transport via diffusion (extracellular to periplasm)
   L-alanine-L-glutamate [extracellular space] ⇌ L-alanine-L-glutamate [periplasm]

36. L-leucine transport via diffusion (extracellular to periplasm)
   L-Leucine [extracellular space] ⇌ L-Leucine [periplasm]
   Genes: CHELV3228_RS08730 [WP_082200616_1] or CHELV3228_RS08025 [WP_082200784_1]

37. L-lysine transport via diffusion (extracellular to periplasm)
   L-Lysine [extracellular space] ⇌ L-Lysine [periplasm]
   Genes: CHELV3228_RS08730 [WP_082200616_1] or CHELV3228_RS08025 [WP_082200784_1]

38. Methanol transport via diffusion (extracellular to periplasm)
   Methanol [extracellular space] ⇌ Methanol [periplasm]
   Genes: CHELV3228_RS08730 [WP_082200616_1] or CHELV3228_RS08025 [WP_082200784_1]

39. Magnesium (Mg+2) transport via diffusion (extracellular to periplasm)
   Magnesium [extracellular space] ⇌ Magnesium [periplasm]
   Genes: CHELV3228_RS08730 [WP_082200616_1] or CHELV3228_RS08025 [WP_082200784_1]

40. Manganese (Mn+2) transport via diffusion (extracellular to periplasm)
   Mn2+ [extracellular space] ⇌ Mn2+ [periplasm]
   Genes: CHELV3228_RS08730 [WP_082200616_1] or CHELV3228_RS08025 [WP_082200784_1]

41. Molybdate transport via diffusion (extracellular to periplasm)
   Molybdate [extracellular space] ⇌ Molybdate [periplasm]
   Genes: CHELV3228_RS08730 [WP_082200616_1] or CHELV3228_RS08025 [WP_082200784_1]

42. Sodium transport via diffusion (extracellular to periplasm)
   Sodium [extracellular space] ⇌ Sodium [periplasm]
   Genes: CHELV3228_RS08730 [WP_082200616_1] or CHELV3228_RS08025 [WP_082200784_1]

43. Ammonia transport via diffusion (extracellular to periplasm)
   Ammonium [extracellular space] ⇌ Ammonium [periplasm]
   Genes: CHELV3228_RS08730 [WP_082200616_1] or CHELV3228_RS08025 [WP_082200784_1] (can also be spontaneous)

44. Nickel transport via diffusion (extracellular to periplasm)
   Nickel [extracellular space] ⇌ Nickel [periplasm]
   Genes: CHELV3228_RS08730 [WP_082200616_1] or CHELV3228_RS08025 [WP_082200784_1]

45. Nitrite transport via diffusion (extracellular to periplasm)
   Nitrite [extracellular space] ⇌ Nitrite [periplasm]
   Genes: CHELV3228_RS08730 [WP_082200616_1] or CHELV3228_RS08025 [WP_082200784_1]

46. Nitrate transport via diffusion (extracellular to periplasm)
   Nitrate [extracellular space] ⇌ Nitrate [periplasm]
   Genes: CHELV3228_RS08730 [WP_082200616_1] or CHELV3228_RS08025 [WP_082200784_1]

47. Oxaloacetate transport via diffusion extracellular to periplasm, EC 5.3.2.2
   Oxaloacetate [extracellular space] ⇌ Oxaloacetate [periplasm]

48. Orotate transport via diffusion (extracellular to periplasm)
   Orotate [extracellular space] ⇌ Orotate [periplasm]

49. Phosphate transport via diffusion (extracellular to periplasm)
   Phosphate [extracellular space] ⇌ Phosphate [periplasm]
   Genes: CHELV3228_RS08730 [WP_082200616_1] or CHELV3228_RS08025 [WP_082200784_1]

50. Propionate transport via diffusion
   Propionate (n-C3:0) [extracellular space] ⇌ Propionate (n-C3:0) [periplasm]
   Genes: CHELV3228_RS08730 [WP_082200616_1] or CHELV3228_RS08025 [WP_082200784_1]

51. L-proline transport via diffusion (extracellular to periplasm)
   L-Proline [extracellular space] ⇌ L-Proline [periplasm]

52. Pyruvate transport via diffusion (extracellular to periplasm)
   Pyruvate [extracellular space] ⇌ Pyruvate [periplasm]
   Genes: CHELV3228_RS08730 [WP_082200616_1] or CHELV3228_RS08025 [WP_082200784_1]

53. L-serine transport via diffusion (extracellular to periplasm)
   L-Serine [extracellular space] ⇌ L-Serine [periplasm]

54. Sulfite transport via diffusion (extracellular to periplasm)
   Sulfite [extracellular space] ⇌ Sulfite [periplasm]
   Genes: CHELV3228_RS08730 [WP_082200616_1] or CHELV3228_RS08025 [WP_082200784_1]

55. Sulfate transport via diffusion (extracellular to periplasm)
   Sulfate [extracellular space] ⇌ Sulfate [periplasm]
   Genes: CHELV3228_RS08730 [WP_082200616_1] or CHELV3228_RS08025 [WP_082200784_1]

56. Tartrate transport via diffusion (extracellular to periplasm)
   L-tartrate [extracellular space] ⇌ L-tartrate [periplasm]

57. L-threonine transport via diffusion (extracellular to periplasm)
   L-Threonine [extracellular space] ⇌ L-Threonine [periplasm]

58. Thiosulfate transport via diffusion (extracellular to periplasm)
   Thiosulfate [extracellular space] ⇌ Thiosulfate [periplasm]
   Genes: CHELV3228_RS08730 [WP_082200616_1] or CHELV3228_RS08025 [WP_082200784_1]

59. L-valine transport via diffusion (extracellular to periplasm)
   L-Valine [extracellular space] ⇌ L-Valine [periplasm]
   Genes: CHELV3228_RS08730 [WP_082200616_1] or CHELV3228_RS08025 [WP_082200784_1]

60. Zinc (Zn+2) transport via diffusion (extracellular to periplasm)
   Zinc [extracellular space] ⇌ Zinc [periplasm]
   Genes: CHELV3228_RS08730 [WP_082200616_1] or CHELV3228_RS08025 [WP_082200784_1]

Genes: CHELV3228_RS08730, CHELV3228_RS08025

Subsystem: Transport, Outer Membrane Porin